arginine biosynthesis I

Organism: Solanum tuberosum
Source: PotatoCyc_SGN Gramene table (computationally predicted pathway/genome database)

Reactions in order:
1. 2 ATP + L-glutamine + hydrogen carbonate + H2O => L-glutamate + carbamoyl phosphate + 2 ADP + phosphate + 2 H+ (EC 6.3.5.5; CARBPSYN-RXN)
   enzyme: CARBAMOYL PHOSPHATE SYNTHETASE SMALL SUBUNIT, encoded by SGNU276645, SGNU294101
   enzyme: CARBAMOYLPHOSPHATE SYNTHETASE, encoded by SGNU297874, SGNU291892
[ornithine biosynthesis]
2. acetyl-CoA + L-glutamate => N-acetyl-L-glutamate + coenzyme A + H+ (EC 2.3.1.1; N-ACETYLTRANSFER-RXN)
   no enzyme is linked to this step in the database
3. N-acetyl-L-glutamate + ATP => N-acetylglutamyl-phosphate + ADP (EC 2.7.2.8; ACETYLGLUTKIN-RXN)
   enzyme: ACETYLGLUTAMATE KINASE, encoded by SGNU275696
4. H+ + N-acetylglutamyl-phosphate + NADPH => N-acetyl-L-glutamate 5-semialdehyde + NADP+ + phosphate (EC 1.2.1.38; N-ACETYLGLUTPREDUCT-RXN)
   enzyme: N-ACETYL-GAMMA-GLUTAMYL-PHOSPHATE REDUCTASE, encoded by SGNU270960, SGNU270959
5. L-glutamate + N-acetyl-L-glutamate 5-semialdehyde <=> N-acetyl-L-ornithine + 2-oxoglutarate (EC 2.6.1.11; ACETYLORNTRANSAM-RXN)
   enzyme: ACETYLORNITHINE TRANSAMINASE, encoded by SGNU275059, SGNU273623
6. N-acetyl-L-ornithine + H2O => L-ornithine + acetate (EC 3.5.1.16; ACETYLORNDEACET-RXN)
   no enzyme is linked to this step in the database
7. L-ornithine + carbamoyl phosphate <=> H+ + L-citrulline + phosphate (EC 2.1.3.3; ORNCARBAMTRANSFER-RXN)
   enzyme: ORNITHINE CARBAMOYLTRANSFERASE, encoded by SGNU273860, SGNU297580, SGNU273861
   follows step 1
8. L-aspartate + L-citrulline + ATP => H+ + L-arginino-succinate + diphosphate + AMP (EC 6.3.4.5; ARGSUCCINSYN-RXN)
   enzyme: ARGININOSUCCINATE SYNTHASE, encoded by SGNU276679, SGNU295176
9. L-arginino-succinate => L-arginine + fumarate (EC 4.3.2.1; ARGSUCCINLYA-RXN)
   enzyme: ARGININOSUCCINATE LYASE, encoded by SGNU280046, SGNU280873

Genes (16): SGNU276645, SGNU297874, SGNU291892, SGNU294101, SGNU275696, SGNU270960, SGNU270959, SGNU275059, SGNU273623, SGNU273860, SGNU297580, SGNU273861, SGNU276679, SGNU295176, SGNU280046, SGNU280873

Identifier: ARGSYN-PWY
Pathway class: L-arginine Biosynthesis
Sub-pathways: ornithine biosynthesis
Linked pathways: L-glutamate -> L-glutamate Biosynthesis; L-aspartate -> aspartate biosynthesis and degradation
Evidence in the reference record: computational

Summary (from the reference record of this pathway):
In bacteria, fungi and plants, arginine is synthesized from ornithine. Ornithine can be formed either from the liner pathway (depicted here), or from the cyclic pathway (arginine biosynthesis II (acetyl cycle)). In the linear pathway, acetylornithine deacetylase (NAOD) is required for releasing ornithine from acetylornithine. NAOD activity has not been reported in plants. In the cyclic pathway, acetylornithine:N-acetylglutamate actyltransferase is required for releasing ornithine from acetylornithine. Arabidopsis homologs have been identified for catalyzing each of the steps in arginine biosynthesis. Yet, none has been demonstrated with enzyme activity experimentally.
